A KEGG organism pathway
Organism: Gordonia sp. KTR9 (Prokaryotes > Bacteria > Actinomycetota > Gordonia)
The steps and any description are KEGG's general ones. This genome's genes are matched to them by orthology.

Genes:
- KTR9_1073: Glycosyltransferase [K03208]
- KTR9_1072: Acetyltransferase (isoleucine patch superfamily) [K03818; EC 2.3.1.-]
- KTR9_1074: Acetyltransferase (isoleucine patch superfamily) [K03818; EC 2.3.1.-]
- KTR9_1859: UDP-N-acetylmuramyl pentapeptide phosphotransferase/UDP-N-acetylglucosamine-1-phosphate transferase [K02851; EC 2.7.8.33, 2.7.8.35]

The pathway described above: Exopolysaccharide biosynthesis - Gordonia sp. KTR9
KEGG pathway gor00543
Class: Metabolism > Glycan biosynthesis and metabolism

Extracellular polysaccharides or exopolysaccharides (EPS) are diverse macromolecules synthesized by microorganisms and secreted into the surrounding environment. Major parts of biofilms for bacterial communities are formed by exopolysaccharides, such as colonic acid, alginate, Psl polysaccharide, poly-N-acetyl-glucosamine and vibrio polysaccharide. Other examples of EPSs include amylovoran and stewartan in plant-pathogenic bacteria, as well as industrially used xanthan.
